Path2Models BMID000000142417: Other types of O-glycan biosynthesis
Organism: Eremothecium cymbalariae (strain CBS 270.75 / DBVPG 7215 / KCTC 17166 / NRRL Y-17582)
3 reactions and 8 genes.
The model assigns no subsystems; reactions are grouped by the KEGG pathway of their KEGG reaction, so a group may be only a fragment of its pathway. Arrows are two-way because the pipeline did not curate directions.

- Dolichyl phosphate D-mannose + Protein serine <-> MNXM7893 + Dolichyl phosphate in the intracellular. MNXR48822_i (EC 2.4.1.109), encoded by PMT7 [Ecym_3208] or PMT4 [Ecym_5145] or PMT1 [Ecym_5615] or PMT2 [Ecym_7356] or PMT6 [Ecym_7372]. KEGG R07620.
- GDP(2-) + MNXM9253 <-> MNXM7893 + GDP-alpha-D-mannose in the intracellular. MNXR61090_i (EC 2.4.1.-), encoded by KTR3 [Ecym_1181] or Ecym_2558 or KTR1 [Ecym_5352]. KEGG R09300.
- GDP-alpha-D-mannose + MNXM9253 <-> GDP(2-) + MNXM9337 in the intracellular. MNXR61091_i (EC 2.4.1.-), encoded by KTR3 [Ecym_1181] or Ecym_2558 or KTR1 [Ecym_5352]. KEGG R09301.